Pathway: Sphingolipid metabolism - Venatoribacter cucullus
KEGG pathway vcw00600
Organism: Venatoribacter cucullus (Prokaryotes > Bacteria > other Gammaproteobacteria > Venatoribacter)
Derived from the reference map by orthology, which does not show that the pathway is active here.
Class: Metabolism > Lipid metabolism

Reactions
N-Acylsphingosine => Sphingosine. N-Acylsphingosine + H2O <=> Fatty acid + Sphingosine (R01494, EC 3.5.1.23). Catalysed by neutral ceramidase: GJQ55_02530.
Dihydroceramide => Sphinganine. Dihydroceramide + H2O <=> Fatty acid + Sphinganine (R06518, EC 3.5.1.23). Catalysed by neutral ceramidase: GJQ55_02530.
Phytoceramide => Phytosphingosine. Phytoceramide + H2O <=> Fatty acid + Phytosphingosine (R06528, EC 3.5.1.23). Catalysed by neutral ceramidase: GJQ55_02530.
